L-kynurenine degradation in Lentinula edodes

Class: Amino-acid degradation. Proteins placed by automatic annotation (unreviewed entries).

Sub-pathway: L-alanine and anthranilate from L-kynurenine
Step 1 of 1: kynureninase (EC 3.7.1.3). Genes: BNA5 (LENED_010456, A0A1Q3EMG2)
  L-kynurenine + H2O = anthranilate + L-alanine + H(+) [RHEA:16813]
  3-hydroxy-L-kynurenine + H2O = 3-hydroxyanthranilate + L-alanine + H(+) [RHEA:25143]
